Pathway: Porphyrin metabolism - Cupriavidus nantongensis
KEGG pathway cnan00860
Organism: Cupriavidus nantongensis (Prokaryotes > Bacteria > Betaproteobacteria > Cupriavidus)
The steps and any description are KEGG's general ones. This genome's genes are matched to them by orthology.
Class: Metabolism > Metabolism of cofactors and vitamins

Heme biosynthesis, plants and bacteria, glutamate => heme (module M00121, complete in this genome)
1. L-Glutamate => L-Glutamyl-tRNA(Glu). tRNA(Glu) + L-Glutamate + ATP <=> L-Glutamyl-tRNA(Glu) + Diphosphate + AMP (R05578, EC 6.1.1.17). Catalysed by glutamyl-tRNA synthetase: A2G96_15480.
2. L-Glutamyl-tRNA(Glu) => (S)-4-Amino-5-oxopentanoate. L-Glutamyl-tRNA(Glu) + NADPH + H+ <=> (S)-4-Amino-5-oxopentanoate + tRNA(Glu) + NADP+ (R04109, EC 1.2.1.70). Catalysed by glutamyl-tRNA reductase: A2G96_20515.
3. (S)-4-Amino-5-oxopentanoate => 5-Aminolevulinate. 5-Aminolevulinate <=> (S)-4-Amino-5-oxopentanoate (R02272, EC 5.4.3.8). Catalysed by glutamate-1-semialdehyde 2,1-aminomutase: A2G96_04800.
4. 5-Aminolevulinate => Porphobilinogen. 2 5-Aminolevulinate <=> Porphobilinogen + 2 H2O (R00036, EC 4.2.1.24). Catalysed by porphobilinogen synthase: A2G96_21105.
5. Porphobilinogen => Hydroxymethylbilane. 4 Porphobilinogen + H2O <=> Hydroxymethylbilane + 4 Ammonia (R00084, EC 2.5.1.61). Catalysed by hydroxymethylbilane synthase: A2G96_18325.
6. Hydroxymethylbilane => Uroporphyrinogen III. Hydroxymethylbilane <=> Uroporphyrinogen III + H2O (R03165, EC 4.2.1.75). Catalysed by uroporphyrinogen III methyltransferase / synthase: A2G96_18320.
7. Uroporphyrinogen III => Coproporphyrinogen III. Uroporphyrinogen III <=> Coproporphyrinogen III + 4 CO2 (R03197, EC 4.1.1.37). Catalysed by uroporphyrinogen decarboxylase: A2G96_00585.
8. Coproporphyrinogen III => Protoporphyrinogen IX. Coproporphyrinogen III + Oxygen <=> Protoporphyrinogen IX + 2 CO2 + 2 H2O (R03220, EC 1.3.3.3). Catalysed by coproporphyrinogen III oxidase: A2G96_05320. Alternatively: Coproporphyrinogen III + 2 S-Adenosyl-L-methionine <=> Protoporphyrinogen IX + 2 CO2 + 2 L-Methionine + 2 5'-Deoxyadenosine (R06895, EC 1.3.98.3). Catalysed by oxygen-independent coproporphyrinogen III oxidase: A2G96_00500.
9. Protoporphyrinogen IX => Protoporphyrin. Protoporphyrinogen IX + 3 Acceptor <=> Protoporphyrin + 3 Reduced acceptor (R12605, EC 1.3.99.-). Catalysed by protoporphyrinogen IX oxidase: A2G96_19535.
10. Protoporphyrin => Heme. Protoporphyrin + Fe2+ <=> Heme + 2 H+ (R00310, EC 4.98.1.1). Catalysed by protoporphyrin/coproporphyrin ferrochelatase: A2G96_06695.

Further reactions
  Uroporphyrinogen III => Precorrin 2. 2 S-Adenosyl-L-methionine + Uroporphyrinogen III <=> 2 S-Adenosyl-L-homocysteine + Precorrin 2 (R03194, EC 2.1.1.107). Catalysed by uroporphyrin-III C-methyltransferase: A2G96_18710, A2G96_29570; uroporphyrinogen III methyltransferase / synthase: A2G96_18320.
  Coproporphyrin III => Fe-coproporphyrin III. Fe-coproporphyrin III + 2 H+ <=> Coproporphyrin III + Fe2+ (R11329, EC 4.99.1.9). Catalysed by protoporphyrin/coproporphyrin ferrochelatase: A2G96_06695.
  Siroheme => 12,18-Didecarboxysiroheme. Siroheme <=> 12,18-Didecarboxysiroheme + 2 CO2 (R12000, EC 4.1.1.111). Catalysed by siroheme decarboxylase: A2G96_29545, A2G96_29550, A2G96_29555.
  Uroporphyrinogen I => Coproporphyrinogen I. Uroporphyrinogen I <=> Coproporphyrinogen I + 4 CO2 (R04972, EC 4.1.1.37). Catalysed by uroporphyrinogen decarboxylase: A2G96_00585.

Other genes on the map
  A2G96_29565: cytochrome

Modules complete in this genome
  Heme biosynthesis, plants and bacteria, glutamate => heme (M00121)
  Cobalamin biosynthesis, cobyrinate a,c-diamide => cobalamin (M00122)
